Pathway: Viral life cycle - HIV-1 - Cucurbita pepo subsp. pepo (vegetable marrow)
KEGG pathway cpep03250
Organism: Cucurbita pepo subsp. pepo (vegetable marrow) (Eukaryotes > Plants > Eudicots > Cucumber family)
Genes are placed on KEGG's reference pathway by orthology. The organism may not use every step.
Class: Genetic Information Processing > Information processing in viruses

[Interactions and regulation (reference wiring, genes placed by orthology)]
* 111780185 [TRPO3]/111793327 [TRPO3]/111790131 [TRPO3] binds 111788596 [CPSF6_7]/111796899 [CPSF6_7]/111797113 [CPSF6_7].
* 111788596 [CPSF6_7]/111796899 [CPSF6_7]/111797113 [CPSF6_7] binds 111780185 [TRPO3]/111793327 [TRPO3]/111790131 [TRPO3].
* 111780680 [RAN] group (111780680 [RAN], 111780681 [RAN], 111780682 [RAN], 111805613 [RAN], 111793890 [RAN], 111793892 [RAN], 111799117 [RAN]) binds 111796618 [XPO1]/111810881 [XPO1].

[Genes]
* 111793875: deoxynucleoside triphosphate triphosphohydrolase SAMHD1 homolog isoform X1 [K22544; EC 3.1.5.-]
* 111780557: peptidyl-prolyl cis-trans isomerase Pin1 [K09578; EC 5.2.1.8]
* 111810211: peptidyl-prolyl cis-trans isomerase Pin1-like [K09578; EC 5.2.1.8]
* BSH (111799625): chromatin structure-remodeling complex protein BSH [K11648]
* 111788596: uncharacterized protein LOC111788596 [K14398]
* 111796899: cleavage and polyadenylation specificity factor subunit 6-like [K14398]
* 111797113: cleavage and polyadenylation specificity factor subunit 6-like [K14398]
* 111780185: transportin MOS14-like [K15436]
* 111793327: transportin MOS14-like [K15436]
* 111790131: transportin-3 isoform X1 [K15436]
* 111809811: histone acetyltransferase HAC1-like isoform X1 [K04498; EC 2.3.1.48]
* 111799963: histone acetyltransferase HAC1-like [K04498; EC 2.3.1.48]
* 111781609: histone acetyltransferase GCN5-like [K06062; EC 2.3.1.48]
* 111804364: histone acetyltransferase GCN5-like isoform X1 [K06062; EC 2.3.1.48]
* 111782927: cyclin-T1-5-like isoform X1 [K15188]
* 111778303: cyclin-T1-5-like [K15188]
* 111776777: cyclin-T1-3-like [K15188]
* 111806458: cyclin-T1-3-like isoform X1 [K15188]
* 111798533: cyclin-T1-3-like isoform X1 [K15188]
* 111794651: cyclin-T1-3-like isoform X1 [K15188]
* 111801329: cyclin-T1-3-like isoform X1 [K15188]
* 111805828: cyclin-T1-3-like [K15188]
* 111787495: transcription elongation factor SPT4 homolog 2 [K15171]
* 111792595: putative transcription elongation factor SPT5 homolog 1 [K15172]
* 111808758: putative transcription elongation factor SPT5 homolog 1 isoform X1 [K15172]
* 111796618: protein EXPORTIN 1A isoform X1 [K14290]
* 111810881: protein EXPORTIN 1A-like [K14290]
* 111780680: GTP-binding nuclear protein Ran-3-like [K07936]
* 111780681: GTP-binding nuclear protein Ran-3-like [K07936]
* 111780682: GTP-binding nuclear protein Ran-3-like [K07936]
* 111805613: GTP-binding nuclear protein Ran-3-like [K07936]
* 111793890: GTP-binding nuclear protein Ran-3-like [K07936]
* 111793892: GTP-binding nuclear protein Ran-3 [K07936]
* 111799117: GTP-binding nuclear protein Ran-3-like [K07936]
* 111801946: protein ELC-like [K12183]
* 111810195: protein ELC-like [K12183]
* VPS20.1 (111782311): vacuolar protein sorting-associated protein 20 homolog 2-like [K12195]
* 111784143: vacuolar protein sorting-associated protein 20 homolog 2-like isoform X1 [K12195]
* 111780436: vacuolar protein sorting-associated protein 32 homolog 2-like [K12194]
* 111793122: vacuolar protein sorting-associated protein 32 homolog 2-like [K12194]
* 111805940: vacuolar protein sorting-associated protein 32 homolog 2-like [K12194]
* 111804996: vacuolar protein sorting-associated protein 32 homolog 2-like [K12194]
* 111798083: vacuolar protein sorting-associated protein 32 homolog 2 [K12194]
* 111808531: vacuolar-sorting protein BRO1 [K12200]
* 111777748: protein SUPPRESSOR OF K(+) TRANSPORT GROWTH DEFECT 1 isoform X1 [K12196]
* 111794858: protein SUPPRESSOR OF K(+) TRANSPORT GROWTH DEFECT 1-like [K12196]
